# Phosphonate and phosphinate metabolism - Comamonas testosteroni TK102
KEGG pathway ctes00440
Organism: Comamonas testosteroni TK102 (Prokaryotes > Bacteria > Betaproteobacteria > Comamonas)
Projected from a reference pathway through KEGG orthologs, so not all of it need apply to this organism.
Only part of this genome's gene assignments is listed here.
Class: Metabolism > Metabolism of other amino acids

Natural products containing carbon-phosphorous bonds, so-called C-P compounds, are derivatives of phosphonate and phosphinate with substitution of alkyl group for hydrogen of phosphorus-hydrogen bonds. C-P compounds have been found in many organisms, but only protists and bacteria, mostly Actinobacteria, have biosynthetic capacity. A common reaction in the biosynthetic pathway is C-P bond forming reaction from phosphoenolpyruvate (PEP) to phosphonopyruvate (PnPy) catalyzed by PEP phosphomutase. 2-Aminoethylphosphonate (AEP) is the most abundant C-P compound in the natural world. AEP derivatives include phosphonoprotein, phosphonoglycan, and phosphonolipid. Other known C-P compounds are bioactive substances used in medicine (antibiotics) and agriculture (herbicide) such as fosfomycin, FR-33289, rhizocticin, and bialaphos.

Reactions:
  Phosphonoacetaldehyde => Acetaldehyde. Phosphonoacetaldehyde + H2O <=> Acetaldehyde + Orthophosphate (R00747, EC 3.11.1.1). Catalysed by phosphonoacetaldehyde hydrolase: O987_20200.
